Riboflavin biosynthesis in Paenibacillus protaetiae

Class: Cofactor biosynthesis. Proteins placed by automatic annotation (unreviewed entries).

Sub-pathway: 2-hydroxy-3-oxobutyl phosphate from D-ribulose 5-phosphate
Step 1 of 1: 3,4-dihydroxy-2-butanone-4-phosphate synthase (EC 4.1.99.12); GTP cyclohydrolase II (EC 3.5.4.25). Genes: ribBA (ET464_07145, A0A4P6F709)
  D-ribulose 5-phosphate = (2S)-2-hydroxy-3-oxobutyl phosphate + formate + H(+) [RHEA:18457]
  GTP + 4 H2O = 2,5-diamino-6-hydroxy-4-(5-phosphoribosylamino)-pyrimidine + formate + 2 phosphate + 3 H(+) [RHEA:23704]

Sub-pathway: 5-amino-6-(D-ribitylamino)uracil from GTP
Step 1 of 4: GTP cyclohydrolase II (EC 3.5.4.25). Genes: ET464_18395 (A0A4P6F0C6), ET464_09805 (A0A4P6F0X0)
  GTP + 4 H2O = 2,5-diamino-6-hydroxy-4-(5-phosphoribosylamino)-pyrimidine + formate + 2 phosphate + 3 H(+) [RHEA:23704]
Step 2 of 4: diaminohydroxyphosphoribosylaminopyrimidine deaminase (EC 3.5.4.26); 5-amino-6-(5-phosphoribosylamino)uracil reductase (EC 1.1.1.193). Genes: ribD (ET464_07155, A0A4P6ESU3)
  2,5-diamino-6-hydroxy-4-(5-phosphoribosylamino)-pyrimidine + H2O + H(+) = 5-amino-6-(5-phospho-D-ribosylamino)uracil + NH4(+) [RHEA:21868]
  5-amino-6-(5-phospho-D-ribitylamino)uracil + NADP(+) = 5-amino-6-(5-phospho-D-ribosylamino)uracil + NADPH + H(+) [RHEA:17845]

Sub-pathway: riboflavin from 2-hydroxy-3-oxobutyl phosphate and 5-amino-6-(D-ribitylamino)uracil
Step 1 of 2: 6,7-dimethyl-8-ribityllumazine synthase (EC 2.5.1.78). Genes: ribH (ET464_07140, A0A4P6EZQ4)
  (2S)-2-hydroxy-3-oxobutyl phosphate + 5-amino-6-(D-ribitylamino)uracil = 6,7-dimethyl-8-(1-D-ribityl)lumazine + phosphate + 2 H2O + H(+) [RHEA:26152]
